DTTP biosynthesis in Bradyrhizobium canariense

Class: Pyrimidine metabolism. Proteins placed by automatic annotation (unreviewed entries).

Member: thymidylate synthase (EC 2.1.1.45). Genes: thyA (SAMN05444158_3503, A0A1H1VPT9)
  dUMP + (6R)-5,10-methylene-5,6,7,8-tetrahydrofolate = 7,8-dihydrofolate + dTMP [RHEA:12104]
